A KEGG organism pathway
Organism: Vibrio neptunius (Prokaryotes > Bacteria > other Gammaproteobacteria > Vibrio)
Derived from the reference map by orthology, which does not show that the pathway is active here.

[Reaction sequence 1]
1) Pantothenate => D-4'-Phosphopantothenate. ATP + Pantothenate <=> ADP + D-4'-Phosphopantothenate (R03018, EC 2.7.1.33). Catalysed by type I pantothenate kinase: coaA (KW548_00745).
2) D-4'-Phosphopantothenate => (R)-4'-Phosphopantothenoyl-L-cysteine. CTP + D-4'-Phosphopantothenate + L-Cysteine <=> CMP + Diphosphate + (R)-4'-Phosphopantothenoyl-L-cysteine (R04231, EC 6.3.2.5). Catalysed by phosphopantothenoylcysteine decarboxylase / phosphopantothenate---cysteine ligase: coaBC (KW548_01320).
3) (R)-4'-Phosphopantothenoyl-L-cysteine => Pantetheine 4'-phosphate. (R)-4'-Phosphopantothenoyl-L-cysteine <=> Pantetheine 4'-phosphate + CO2 (R03269, EC 4.1.1.36). Catalysed by phosphopantothenoylcysteine decarboxylase / phosphopantothenate---cysteine ligase: coaBC.
4) Pantetheine 4'-phosphate <=> Dephospho-CoA. ATP + Pantetheine 4'-phosphate <=> Diphosphate + Dephospho-CoA (R03035, EC 2.7.7.3). Catalysed by pantetheine-phosphate adenylyltransferase: coaD (KW548_01290).
5) Dephospho-CoA => CoA. ATP + Dephospho-CoA <=> ADP + CoA (R00130, EC 2.7.1.24). Catalysed by dephospho-CoA kinase: coaE (KW548_04340).

[Reaction sequence 2]
1) L-Valine <=> 3-Methyl-2-oxobutanoic acid. L-Valine + 2-Oxoglutarate <=> 3-Methyl-2-oxobutanoic acid + L-Glutamate (R01214, EC 2.6.1.42). Catalysed by branched-chain amino acid aminotransferase: ilvE (KW548_01875).
2) 3-Methyl-2-oxobutanoic acid => 2-Dehydropantoate. 5,10-Methylenetetrahydrofolate + 3-Methyl-2-oxobutanoic acid + H2O <=> Tetrahydrofolate + 2-Dehydropantoate (R01226, EC 2.1.2.11). Catalysed by 3-methyl-2-oxobutanoate hydroxymethyltransferase: panB (KW548_04450).
3) 2-Dehydropantoate <=> (R)-Pantoate. (R)-Pantoate + NADP+ <=> 2-Dehydropantoate + NADPH + H+ (R02472, EC 1.1.1.169). Catalysed by 2-dehydropantoate 2-reductase: panE (KW548_05155).
4) New starting compound: L-Aspartate => beta-Alanine. L-Aspartate <=> beta-Alanine + CO2 (R00489, EC 4.1.1.11). Catalysed by aspartate 1-decarboxylase: panP (KW548_12695).
5) (R)-Pantoate + beta-Alanine => Pantothenate. ATP + (R)-Pantoate + beta-Alanine <=> AMP + Diphosphate + Pantothenate (R02473, EC 6.3.2.1). Catalysed by pantoate--beta-alanine ligase: panC (KW548_04445).

[Further reactions]
  Pantetheine 4'-phosphate <=> Dephospho-CoA. Dephospho-CoA + H2O <=> Pantetheine 4'-phosphate + AMP (R03036, EC 3.6.1.9). Catalysed by nucleoside triphosphate diphosphatase: mazG (KW548_15940).
  CoA + Apo-[acyl-carrier protein] => Acyl-carrier protein + Adenosine 3',5'-bisphosphate. CoA + Apo-[acyl-carrier protein] <=> Adenosine 3',5'-bisphosphate + Acyl-carrier protein (R01625, EC 2.7.8.7). Catalysed by holo-[acyl-carrier protein] synthase: acpS (KW548_15960).
  Acyl-carrier protein => Pantetheine 4'-phosphate + Apo-[acyl-carrier protein]. Acyl-carrier protein + H2O <=> Pantetheine 4'-phosphate + Apo-[acyl-carrier protein] (R01623, EC 3.1.4.14). Catalysed by acyl carrier protein phosphodiesterase: KW548_24525.
  Pyruvate => (S)-2-Acetolactate. (S)-2-Acetolactate + CO2 <=> 2 Pyruvate (R00226, EC 2.2.1.6). Catalysed by acetolactate synthase I/II/III large subunit: ilvG (KW548_01865), KW548_16095; acetolactate synthase I/III small subunit: ilvN (KW548_16090); acetolactate synthase II small subunit: ilvM (KW548_01870).
  (S)-2-Acetolactate => (R)-2,3-Dihydroxy-3-methylbutanoate. (R)-2,3-Dihydroxy-3-methylbutanoate + NADP+ <=> (S)-2-Acetolactate + NADPH + H+ (R04439, EC 1.1.1.86). Catalysed by ketol-acid reductoisomerase: ilvC (KW548_02390).
  (R)-2,3-Dihydroxy-3-methylbutanoate => 3-Methyl-2-oxobutanoic acid. (R)-2,3-Dihydroxy-3-methylbutanoate <=> 3-Methyl-2-oxobutanoic acid + H2O (R04441, EC 4.2.1.9). Catalysed by dihydroxy-acid dehydratase: ilvD (KW548_01880).
  Pantetheine => Pantetheine 4'-phosphate. ATP + Pantetheine <=> ADP + Pantetheine 4'-phosphate (R02971, EC 2.7.1.33). Catalysed by type I pantothenate kinase: coaA.
  N-((R)-Pantothenoyl)-L-cysteine => (R)-4'-Phosphopantothenoyl-L-cysteine. ATP + N-((R)-Pantothenoyl)-L-cysteine <=> ADP + (R)-4'-Phosphopantothenoyl-L-cysteine (R04391, EC 2.7.1.33). Catalysed by type I pantothenate kinase: coaA.

[Compounds on the reference map, across all species]
CoA; Pyruvate; L-Aspartate; Adenosine 3',5'-bisphosphate; L-Cysteine; beta-Alanine; Uracil; 3-Methyl-2-oxobutanoic acid; L-Valine; Acyl-carrier protein; 5,6-Dihydrouracil; (R)-Pantoate; Spermine; Pantetheine; Pantothenate; Dephospho-CoA; 2-Dehydropantoate; (R)-4-Dehydropantoate; (R)-3,3-Dimethylmalate; Pantetheine 4'-phosphate; 3-Ureidopropionate; D-4'-Phosphopantothenate; Apo-[acyl-carrier protein]; N-((R)-Pantothenoyl)-L-cysteine; (R)-2,3-Dihydroxy-3-methylbutanoate; (R)-4'-Phosphopantothenoyl-L-cysteine; 3-Aminopropanal; Pantothenol; (S)-2-Acetolactate; (R)-4-Phosphopantoate

The pathway described above: Pantothenate and CoA biosynthesis - Vibrio neptunius
KEGG pathway vnp00770
Class: Metabolism > Metabolism of cofactors and vitamins

[Modules complete in this genome]
  Valine/isoleucine biosynthesis, pyruvate => valine / 2-oxobutanoate => isoleucine (M00019)
  Coenzyme A biosynthesis, pantothenate => CoA (M00120)

[Related pathways]
  Glycolysis / Gluconeogenesis; Pyrimidine metabolism; Alanine, aspartate and glutamate metabolism; Cysteine and methionine metabolism; Arginine and proline metabolism; beta-Alanine metabolism; Propanoate metabolism
